A KEGG organism pathway
Organism: Bacillus aquiflavi (Prokaryotes > Bacteria > Bacilli > Bacillus)
Projected from a reference pathway through KEGG orthologs, so not all of it need apply to this organism.
Only part of this genome's gene assignments is listed here.

Reactions:
* 5-Aminopentanoate <=> 5-Oxopentanoate. 5-Aminopentanoate + 2-Oxoglutarate <=> 5-Oxopentanoate + L-Glutamate (R02274, EC 2.6.1.48). Catalysed by 4-aminobutyrate aminotransferase / (S)-3-amino-2-methylpropionate transaminase / 5-aminovalerate transaminase: gabT (K6959_09495).
* (S)-3-Hydroxybutanoyl-CoA <=> Acetoacetyl-CoA. (S)-3-Hydroxybutanoyl-CoA + NAD+ <=> Acetoacetyl-CoA + NADH + H+ (R01975, EC 1.1.1.35). Catalysed by 3-hydroxyacyl-CoA dehydrogenase: K6959_17675.
* Acetoacetyl-CoA => Acetyl-CoA. 2 Acetyl-CoA <=> CoA + Acetoacetyl-CoA (R00238, EC 2.3.1.9). Catalysed by acetyl-CoA C-acetyltransferase: K6959_03705, K6959_08025, K6959_10405, K6959_15350.
* L-Lysine <=> D-Lysine (R00460, EC 5.1.1.10). Catalysed by amino-acid racemase: K6959_06970.
* [Dihydrolipoyllysine-residue succinyltransferase] S-glutaryldihydrolipoyllysine => Glutaryl-CoA. Glutaryl-CoA + Enzyme N6-(dihydrolipoyl)lysine <=> CoA + [Dihydrolipoyllysine-residue succinyltransferase] S-glutaryldihydrolipoyllysine (R02571, EC 2.3.1.61). Catalysed by 2-oxoglutarate dehydrogenase E2 component (dihydrolipoamide succinyltransferase): odhB (K6959_08365).
* L-Lysine <=> (3S)-3,6-Diaminohexanoate (R00461, EC 5.4.3.2). Catalysed by lysine 2,3-aminomutase: ablA (K6959_09130).
* Acetoacetate + Butanoyl-CoA => Acetoacetyl-CoA. Butanoyl-CoA + Acetoacetate <=> Butanoic acid + Acetoacetyl-CoA (R01365, EC 2.8.3.9). Catalysed by acetate CoA/acetoacetate CoA-transferase alpha subunit: K6959_09160; acetate CoA/acetoacetate CoA-transferase beta subunit: K6959_08010, K6959_09155.
* D-Lysine <=> 6-Amino-2-oxohexanoate. D-Lysine + 2-Oxo acid <=> 6-Amino-2-oxohexanoate + D-Amino acid (R02851, EC 2.6.1.21). Catalysed by D-alanine transaminase: dat (K6959_13130).
* 4-Trimethylammoniobutanal => 4-Trimethylammoniobutanoate. 4-Trimethylammoniobutanal + NAD+ + H2O <=> 4-Trimethylammoniobutanoate + NADH + H+ (R03283, EC 1.2.1.3). Catalysed by aldehyde dehydrogenase (NAD+): K6959_07155, K6959_12375, K6959_14280.

This pathway is Lysine degradation - Bacillus aquiflavi.
KEGG pathway baqu00310
Class: Metabolism > Amino acid metabolism
